One subsystem of EMBL GEMs Acetobacter ghanensis LMG 23848T, a genome-scale metabolic model of Acetobacter ghanensis LMG 23848T: 3 reactions and 3 genes.
The model file names no subsystems; reactions are grouped by the subsystem or pathway that their identifiers have in BiGG, VMH, KEGG or MetaCyc, so a group may be only a fragment of its pathway.

1. Adenylate kinase (Inorganic triphosphate), EC 2.7.4.3
   AMP + Inorganic triphosphate <=> ADP + Diphosphate  (cytosol)
   Genes: WP_059023552.1

2. CTP synthase  NH3, EC 6.3.4.2
   ATP + Ammonium + UTP => ADP + CTP + 2 H+ + Phosphate  (cytosol)
   Genes: WP_059024760.1

3. 5-Methylcytosine aminohydrolase, EC 3.5.4.1
   H+ + H2O + 5-Methylcytosine <=> Ammonium + Thymine  (cytosol)
   Genes: WP_059024573.1

Genes: WP_059023552.1, WP_059024760.1, WP_059024573.1

Subsystem: Nucleotide Metabolism